Purine synthesis in Oligella urethralis DSM 7531
Subsystem of AGORA2 Oligella urethralis DSM 7531, a genome-scale metabolic model of Oligella urethralis DSM 7531, version 2.01. It holds 11 reactions and 10 genes.
Reactions are grouped by the subsystem they have in other AGORA2 strains.

1. adenylsuccinate lyase, EC 4.3.2.2
   N6-(1,2-Dicarboxyethyl)-AMP <=> AMP + Fumarate  (cytoplasm)
   Genes: A3GA_RS0101870

2. adenylosuccinate lyase, EC 4.3.2.2
   (S)-2-[5-Amino-1-(5-phospho-D-ribosyl)imidazole-4-carboxamido]succinate <=> 5-Amino-1-(5-Phospho-D-ribosyl)imidazole-4-carboxamide + Fumarate  (cytoplasm)
   Genes: A3GA_RS0101870

3. Phosphoribosylaminoimidazolecarboxamide Formyltransferase, EC 2.1.2.3
   10-Formyltetrahydrofolate + 5-Amino-1-(5-Phospho-D-ribosyl)imidazole-4-carboxamide <=> 5-Formamido-1-(5-phospho-D-ribosyl)imidazole-4-carboxamide + 5,6,7,8-Tetrahydrofolate  (cytoplasm)
   Genes: A3GA_RS0102535 and A3GA_RS0102535

4. IMP Cyclohydrolase, EC 2.1.2.3, 3.5.4.10
   H2O + IMP <=> 5-Formamido-1-(5-phospho-D-ribosyl)imidazole-4-carboxamide  (cytoplasm)
   Genes: A3GA_RS0102535 and A3GA_RS0102535

5. Glutamine Phosphoribosyldiphosphate Amidotransferase, EC 2.4.2.14
   L-glutamine + H2O + 5-Phospho-alpha-D-ribose 1-diphosphate => L-glutamate + Diphosphate + 5-Phospho-beta-D-ribosylamine  (cytoplasm)
   Genes: A3GA_RS0106625

6. phosphoribosylglycinamide synthetase, EC 6.3.4.13
   ATP + Glycine + 5-Phospho-beta-D-ribosylamine => ADP + N1-(5-Phospho-D-ribosyl)glycinamide + H+ + phosphate  (cytoplasm)
   Genes: A3GA_RS0101815

7. phosphoribosylglycinamide formyltransferase, irreversible, EC 2.1.2.2
   10-Formyltetrahydrofolate + N1-(5-Phospho-D-ribosyl)glycinamide => N2-Formyl-N1-(5-phospho-D-ribosyl)glycinamide + H+ + 5,6,7,8-Tetrahydrofolate  (cytoplasm)
   Genes: A3GA_RS11145

8. Phosphoribosylformylglycinamidine Synthase, EC 6.3.5.3
   ATP + N2-Formyl-N1-(5-phospho-D-ribosyl)glycinamide + L-glutamine + H2O => ADP + 2-(Formamido)-N1-(5-phospho-D-ribosyl)acetamidine + L-glutamate + H+ + phosphate  (cytoplasm)
   Genes: A3GA_RS0109565 and A3GA_RS0109565 and unknown gene

9. phosphoribosylaminoimidazole synthase, EC 6.3.3.1
   ATP + 2-(Formamido)-N1-(5-phospho-D-ribosyl)acetamidine => ADP + 5-amino-1-(5-phospho-D-ribosyl)imidazole + 2 H+ + phosphate  (cytoplasm)
   Genes: A3GA_RS0101570

10. Phosphoribosylaminoimidazole carboxylase, EC 4.1.1.21
   5-amino-1-(5-phospho-D-ribosyl)imidazole + ATP + Bicarbonate => 5-amino-1-(5-phospho-D-ribosyl)imidazole-4-carboxylate + ADP + H+ + phosphate  (cytoplasm)
   Genes: A3GA_RS0101900 and A3GA_RS0101895

11. phosphoribosylaminoimidazolesuccinocarboxamide synthase, EC 6.3.2.6
   5-amino-1-(5-phospho-D-ribosyl)imidazole-4-carboxylate + L-aspartate + ATP => (S)-2-[5-Amino-1-(5-phospho-D-ribosyl)imidazole-4-carboxamido]succinate + ADP + H+ + phosphate  (cytoplasm)
   Genes: A3GA_RS0101890